MapMan bin: Lipid metabolism > fatty acid biosynthesis > plastidial fatty acid synthase (ptFAS) system > termination of fatty acid chains > palmitoyl-ACP thioesterase (FATB)
Species: Oryza alta
Database: MapMan bin assignment (PLAZA 5.0)
Identifier: 5.1.4.7.2
Parent bin: Lipid metabolism > fatty acid biosynthesis > plastidial fatty acid synthase (ptFAS) system > termination of fatty acid chains

Genes assigned to this bin (6):
GWHGAZTO012994, GWHGAZTO036883, GWHGAZTO039500, GWHGAZTO065011, GWHGAZTO085770, GWHGAZTO088229
